Lipid metabolism > galactolipid and sulfolipid biosynthesis > galactolipid galactosyltransferase (SFR2)
Hordeum vulgare, MapMan bin assignment (PLAZA 5.0)

Identifier: 5.3.4
Parent bin: Lipid metabolism > galactolipid and sulfolipid biosynthesis

Genes assigned to this bin (1):
- Horvu_MOREX_4H01G188100
